MapMan bin: RNA biosynthesis > organelle machinery > RNA polymerase activities > plastid-encoded RNA polymerase (PEP) complex > essential co-factor components > component PAP9/FSD2
Species: Chenopodium quinoa
Database: MapMan bin assignment (MapMan store resource 546)
Identifier: 15.6.1.2.2.9
Parent bin: RNA biosynthesis > organelle machinery > RNA polymerase activities > plastid-encoded RNA polymerase (PEP) complex > essential co-factor components

Genes assigned to this bin (2):
- aur62010480-ra
- aur62030413-ra
